N(7)-methylguanine-tRNA biosynthesis in Nocardia neocaledoniensis

Class: tRNA modification. Proteins placed by automatic annotation (unreviewed entries).

Member: tRNA (guanine(46)-N(7))-methyltransferase (EC 2.1.1.33). Genes: trmB (DFR69_104174, A0A317NMD2)
  guanosine(46) in tRNA + S-adenosyl-L-methionine = N(7)-methylguanosine(46) in tRNA + S-adenosyl-L-homocysteine [RHEA:42708]
